Organism: Micromonospora mirobrigensis. Proteins placed by automatic annotation (unreviewed entries).

Other members. Genes: GA0070564_101302 (A0A1C4U8P3)

Pathway: methylamine degradation (one-carbon metabolism) in Micromonospora mirobrigensis.
